# Cell wall organisation > cellulose > cellulose synthase complex (CSC) > CSC trafficking

Organism: Aegilops tauschii
Source: MapMan bin assignment (PLAZA 5.0)

Cell wall organisation > cellulose > cellulose synthase complex (CSC) > CSC trafficking > regulatory protein (SHOU4) (2):
AET2Gv20952900, AET7Gv20690300

Cell wall organisation > cellulose > cellulose synthase complex (CSC) > CSC trafficking > regulatory protein (PATROL1) (1):
- AET2Gv20441000

Identifier: 21.1.1.3
Parent bin: Cell wall organisation > cellulose > cellulose synthase complex (CSC)
Child terms with annotated genes: Cell wall organisation > cellulose > cellulose synthase complex (CSC) > CSC trafficking > regulatory protein (SHOU4) (2); Cell wall organisation > cellulose > cellulose synthase complex (CSC) > CSC trafficking > regulatory protein (PATROL1) (1)
